Ether lipid biosynthesis in Cairina moschata

Class: Glycerolipid metabolism. Proteins placed by automatic annotation (unreviewed entries).

Member: alkylglycerone-phosphate synthase (EC 2.5.1.26). Genes: ENSCMMG00000005312.1 (A0A8C3GGT9)
  a long chain fatty alcohol + a 1-acylglycerone 3-phosphate = a 1-O-alkylglycerone 3-phosphate + a long-chain fatty acid + H(+) [RHEA:36171]
  1-hexadecanoylglycerone 3-phosphate + hexadecan-1-ol = 1-O-hexadecylglycerone 3-phosphate + hexadecanoate + H(+) [RHEA:40659]
  1-hexadecanoylglycerone 3-phosphate + a long-chain fatty acid = a 1-acylglycerone 3-phosphate + hexadecanoate [RHEA:40727]
